Protoheme biosynthesis in Paludibacter jiangxiensis

Class: Porphyrin-containing compound metabolism. Proteins placed by automatic annotation (unreviewed entries).

Member: coproporphyrinogen III oxidase (coproporphyrin-forming) (EC 1.3.3.15). Genes: PJIAN_1144 (A0A170Y6W5)
  coproporphyrinogen III + 3 O2 = coproporphyrin III + 3 H2O2 [RHEA:43436]
